A KEGG organism pathway
Organism: Candidatus Vallotia laricis (Prokaryotes > Bacteria > Betaproteobacteria > Vallotiella)
Genes are placed on KEGG's reference pathway by orthology. The organism may not use every step.

Reaction sequence 1:
1) Pantothenate => D-4'-Phosphopantothenate. ATP + Pantothenate <=> ADP + D-4'-Phosphopantothenate (R03018, EC 2.7.1.33). Catalysed by type III pantothenate kinase: coaX (GKR41_00738).
2) D-4'-Phosphopantothenate => (R)-4'-Phosphopantothenoyl-L-cysteine. CTP + D-4'-Phosphopantothenate + L-Cysteine <=> CMP + Diphosphate + (R)-4'-Phosphopantothenoyl-L-cysteine (R04231, EC 6.3.2.5). Catalysed by phosphopantothenoylcysteine decarboxylase / phosphopantothenate---cysteine ligase: coaBC (GKR41_00228).
3) (R)-4'-Phosphopantothenoyl-L-cysteine => Pantetheine 4'-phosphate. (R)-4'-Phosphopantothenoyl-L-cysteine <=> Pantetheine 4'-phosphate + CO2 (R03269, EC 4.1.1.36). Catalysed by phosphopantothenoylcysteine decarboxylase / phosphopantothenate---cysteine ligase: coaBC.
4) Pantetheine 4'-phosphate <=> Dephospho-CoA. ATP + Pantetheine 4'-phosphate <=> Diphosphate + Dephospho-CoA (R03035, EC 2.7.7.3). Catalysed by pantetheine-phosphate adenylyltransferase: coaD (GKR41_00713).
5) Dephospho-CoA => CoA. ATP + Dephospho-CoA <=> ADP + CoA (R00130, EC 2.7.1.24). Catalysed by dephospho-CoA kinase: coaE (GKR41_00146).

Further reactions:
- L-Valine <=> 3-Methyl-2-oxobutanoic acid. L-Valine + 2-Oxoglutarate <=> 3-Methyl-2-oxobutanoic acid + L-Glutamate (R01214, EC 2.6.1.42). Catalysed by branched-chain amino acid aminotransferase: ilvE (GKR41_00665).
- CoA + Apo-[acyl-carrier protein] => Acyl-carrier protein + Adenosine 3',5'-bisphosphate. CoA + Apo-[acyl-carrier protein] <=> Adenosine 3',5'-bisphosphate + Acyl-carrier protein (R01625, EC 2.7.8.-). Catalysed by 4'-phosphopantetheinyl transferase: GKR41_p00018.
- Pyruvate => (S)-2-Acetolactate. (S)-2-Acetolactate + CO2 <=> 2 Pyruvate (R00226, EC 2.2.1.6). Catalysed by acetolactate synthase I/II/III large subunit: ilvI (GKR41_00284); acetolactate synthase I/III small subunit: ilvH (GKR41_00285).
- (S)-2-Acetolactate => (R)-2,3-Dihydroxy-3-methylbutanoate. (R)-2,3-Dihydroxy-3-methylbutanoate + NADP+ <=> (S)-2-Acetolactate + NADPH + H+ (R04439, EC 1.1.1.86). Catalysed by ketol-acid reductoisomerase: ilvC (GKR41_00286).
- (R)-2,3-Dihydroxy-3-methylbutanoate => 3-Methyl-2-oxobutanoic acid. (R)-2,3-Dihydroxy-3-methylbutanoate <=> 3-Methyl-2-oxobutanoic acid + H2O (R04441, EC 4.2.1.9). Catalysed by dihydroxy-acid dehydratase: ilvD (GKR41_00246).
- Pantetheine => Pantetheine 4'-phosphate. ATP + Pantetheine <=> ADP + Pantetheine 4'-phosphate (R02971, EC 2.7.1.33). Catalysed by type III pantothenate kinase: coaX.
- N-((R)-Pantothenoyl)-L-cysteine => (R)-4'-Phosphopantothenoyl-L-cysteine. ATP + N-((R)-Pantothenoyl)-L-cysteine <=> ADP + (R)-4'-Phosphopantothenoyl-L-cysteine (R04391, EC 2.7.1.33). Catalysed by type III pantothenate kinase: coaX.

This pathway is Pantothenate and CoA biosynthesis - Candidatus Vallotia laricis.
KEGG pathway vla00770
Class: Metabolism > Metabolism of cofactors and vitamins

Modules complete in this genome:
- Valine/isoleucine biosynthesis, pyruvate => valine / 2-oxobutanoate => isoleucine (M00019)
- Coenzyme A biosynthesis, pantothenate => CoA (M00120)
